Gemmobacter-aquarius (paromita98/RECONSTRUCTION-OF-GENOME-SCALE-METABOLIC-MODEL): nitrate reduction IX (dissimilatory)
Organism: Paragemmobacter aquarius
7 reactions and 1 gene.

- Glycerol-3-phosphate + Menaquinone 7 -> Glycerone-phosphate + mql7 in the cytosol. glycerol-3-phosphate dehydrogenase (menaquinone 7) (EC 1.1.5.3), encoded by NZ_CP028918_1_716013_714517.
- Glycerol-3-phosphate + Ubiquinone-8 -> Glycerone-phosphate + Ubiquinol-8 in the cytosol. sn-glycerol 3-phosphate:ubiquinone-8 oxidoreductase (EC 1.1.5.3), encoded by NZ_CP028918_1_716013_714517.
- Glycerol-3-phosphate + Menaquinone 8 -> Glycerone-phosphate + Menaquinol 8 in the cytosol. glycerol-3-phosphate dehydrogenase (menaquinone-8) (EC 1.1.5.3), encoded by NZ_CP028918_1_716013_714517.
- Glycerol-3-phosphate + 2-Demethylmenaquinone 8 -> Glycerone-phosphate + 2-Demethylmenaquinol 8 in the cytosol. anaerobic glycerol-3-phosphate dehydrogenase (EC 1.1.5.3), encoded by NZ_CP028918_1_716013_714517.
- Glycerol-3-phosphate + methylmenaquinone 7 -> Glycerone-phosphate + methymenaquinol 7 in the cytosol. glycerol-3-phosphate dehydrogenase (methylmenaquinone 7) (EC 1.1.5.3), encoded by NZ_CP028918_1_716013_714517.
- Glycerol-3-phosphate + Q -> Glycerone-phosphate + QH2 in the cytosol. sn-glycerol 3-phosphate:ubiquinone oxidoreductase (EC 1.1.5.3), encoded by NZ_CP028918_1_716013_714517.
- Glycerol-3-phosphate + Chinone -> Glycerone-phosphate + Quinol in the cytosol. sn-glycerol 3-phosphate:quinone oxidoreductase (EC 1.1.5.3), encoded by NZ_CP028918_1_716013_714517.